Fatty acid biosynthesis in Romboutsia weinsteinii

Class: Lipid metabolism. Proteins placed by automatic annotation (unreviewed entries).

Member: beta-ketoacyl-[acyl-carrier-protein] synthase III (EC 2.3.1.180); branched-chain beta-ketoacyl-[acyl-carrier-protein] synthase (EC 2.3.1.300). Genes: fabH (CHL78_003935, A0A371J7P7)
  malonyl-[ACP] + acetyl-CoA + H(+) = 3-oxobutanoyl-[ACP] + CO2 + CoA [RHEA:12080]
  2-methylpropanoyl-CoA + malonyl-[ACP] + H(+) = 4-methyl-3-oxopentanoyl-[ACP] + CO2 + CoA [RHEA:42268]
  3-methylbutanoyl-CoA + malonyl-[ACP] + H(+) = 5-methyl-3-oxohexanoyl-[ACP] + CO2 + CoA [RHEA:42272]
  (2S)-2-methylbutanoyl-CoA + malonyl-[ACP] + H(+) = (4S)-4-methyl-3-oxohexanoyl-[ACP] + CO2 + CoA [RHEA:42276]
Member: 3-oxoacyl-[acyl-carrier-protein] reductase (EC 1.1.1.100). Genes: fabG (CHL78_003950, A0A371J7E3)
  a (3R)-hydroxyacyl-[ACP] + NADP(+) = a 3-oxoacyl-[ACP] + NADPH + H(+) [RHEA:17397]
Member: beta-ketoacyl-[acyl-carrier-protein] synthase I (EC 2.3.1.41); beta-ketoacyl-[acyl-carrier-protein] synthase II (EC 2.3.1.179). Genes: fabF (CHL78_003960, A0A371J7F0)
  a fatty acyl-[ACP] + malonyl-[ACP] + H(+) = a 3-oxoacyl-[ACP] + holo-[ACP] + CO2 [RHEA:22836]
  (9Z)-hexadecenoyl-[ACP] + malonyl-[ACP] + H(+) = 3-oxo-(11Z)-octadecenoyl-[ACP] + holo-[ACP] + CO2 [RHEA:55040]
Other members. Genes: acpP (CHL78_019230, A0A371IXM7), accB (CHL78_005390, A0A371J6G5), acpP (CHL78_003955, A0A371J7D7)
